One subsystem of Hypericibacter-adhaerens (paromita98/RECONSTRUCTION-OF-GENOME-SCALE-METABOLIC-MODEL), a genome-scale metabolic model of Hypericibacter adhaerens: 4 reactions.

reaction | equation | compartment | EC | gene rule | PMID
ATP:N-ribosylnicotinamide 5'-phosphotransferase | ATP + N-Ribosylnicotinamide -> H+ + ADP + Nicotinamide ribonucleotide | cytosol | 2.7.1.22 | - | -
ATP:nicotinamide-nucleotide adenylyltransferase | ATP + Nicotinamide ribonucleotide <-> PPi + NAD | cytosol | 2.7.7.18 | - | -
ATP:beta-D-ribosylnicotinate 5-phosphotransferase | ATP + Nicotinate D-ribonucleoside -> H+ + ADP + Nicotinate ribonucleotide | cytosol | 2.7.1.22 | - | -
ATP:nicotinamide-nucleotide adenylyltransferase | ATP + Nicotinate ribonucleotide <-> PPi + Deamido-NAD | cytosol | 2.7.7.18 | - | -

Subsystem: NAD salvage pathway IV (from nicotinamide riboside)